Pathway: Purine metabolism - Rouxiella sp. WC2420
KEGG pathway rou00230
Organism: Rouxiella sp. WC2420 (Prokaryotes > Bacteria > Enterobacteria > Rouxiella)
Projected from a reference pathway through KEGG orthologs, so not all of it need apply to this organism.
Only part of this genome's gene assignments is listed here.
Class: Metabolism > Nucleotide metabolism

De novo purine biosynthesis, PRPP + glutamine => IMP (module M00048, complete in this genome):
Step 1: 5-Phospho-alpha-D-ribose 1-diphosphate + L-Glutamine => 5-Phosphoribosylamine. 5-Phosphoribosylamine + Diphosphate + L-Glutamate <=> L-Glutamine + 5-Phospho-alpha-D-ribose 1-diphosphate + H2O (R01072, EC 2.4.2.14). Catalysed by amidophosphoribosyltransferase: purF (AB3G37_06855).
Step 2: 5-Phosphoribosylamine => 5'-Phosphoribosylglycinamide. Reaction R04144.
Step 3: 5'-Phosphoribosylglycinamide => 5'-Phosphoribosyl-N-formylglycinamide. 10-Formyltetrahydrofolate + 5'-Phosphoribosylglycinamide <=> Tetrahydrofolate + 5'-Phosphoribosyl-N-formylglycinamide (R04325, EC 2.1.2.2). Catalysed by phosphoribosylglycinamide formyltransferase 1: purN (AB3G37_06065).
Step 4: 5'-Phosphoribosyl-N-formylglycinamide => 2-(Formamido)-N1-(5'-phosphoribosyl)acetamidine. ATP + 5'-Phosphoribosyl-N-formylglycinamide + L-Glutamine + H2O <=> ADP + Orthophosphate + 2-(Formamido)-N1-(5'-phosphoribosyl)acetamidine + L-Glutamate (R04463, EC 6.3.5.3). Catalysed by phosphoribosylformylglycinamidine synthase: purL (AB3G37_19965).
Step 5: 2-(Formamido)-N1-(5'-phosphoribosyl)acetamidine => Aminoimidazole ribotide. ATP + 2-(Formamido)-N1-(5'-phosphoribosyl)acetamidine <=> ADP + Orthophosphate + Aminoimidazole ribotide (R04208, EC 6.3.3.1). Catalysed by phosphoribosylformylglycinamidine cyclo-ligase: purM (AB3G37_06070).
Step 6: Aminoimidazole ribotide => 5-Carboxyamino-1-(5-phospho-D-ribosyl)imidazole. ATP + Aminoimidazole ribotide + HCO3- <=> ADP + Orthophosphate + 5-Carboxyamino-1-(5-phospho-D-ribosyl)imidazole (R07404, EC 6.3.4.18). Catalysed by 5-(carboxyamino)imidazole ribonucleotide synthase: purK (AB3G37_19250).
Step 7: 5-Carboxyamino-1-(5-phospho-D-ribosyl)imidazole <=> 1-(5-Phospho-D-ribosyl)-5-amino-4-imidazolecarboxylate. Reaction R07405.
Step 8: 1-(5-Phospho-D-ribosyl)-5-amino-4-imidazolecarboxylate <=> 1-(5'-Phosphoribosyl)-5-amino-4-(N-succinocarboxamide)-imidazole. ATP + 1-(5-Phospho-D-ribosyl)-5-amino-4-imidazolecarboxylate + L-Aspartate <=> ADP + Orthophosphate + 1-(5'-Phosphoribosyl)-5-amino-4-(N-succinocarboxamide)-imidazole (R04591, EC 6.3.2.6). Catalysed by phosphoribosylaminoimidazole-succinocarboxamide synthase: purC (AB3G37_06125).
Step 9: 1-(5'-Phosphoribosyl)-5-amino-4-(N-succinocarboxamide)-imidazole <=> 1-(5'-Phosphoribosyl)-5-amino-4-imidazolecarboxamide. 1-(5'-Phosphoribosyl)-5-amino-4-(N-succinocarboxamide)-imidazole <=> Fumarate + 1-(5'-Phosphoribosyl)-5-amino-4-imidazolecarboxamide (R04559, EC 4.3.2.2). Catalysed by adenylosuccinate lyase: purB (AB3G37_16605).
Step 10: 1-(5'-Phosphoribosyl)-5-amino-4-imidazolecarboxamide => 1-(5'-Phosphoribosyl)-5-formamido-4-imidazolecarboxamide. 10-Formyltetrahydrofolate + 1-(5'-Phosphoribosyl)-5-amino-4-imidazolecarboxamide <=> Tetrahydrofolate + 1-(5'-Phosphoribosyl)-5-formamido-4-imidazolecarboxamide (R04560, EC 2.1.2.3). Catalysed by phosphoribosylaminoimidazolecarboxamide formyltransferase / IMP cyclohydrolase: purH (AB3G37_22735).
Step 11: 1-(5'-Phosphoribosyl)-5-formamido-4-imidazolecarboxamide <=> IMP. IMP + H2O <=> 1-(5'-Phosphoribosyl)-5-formamido-4-imidazolecarboxamide (R01127, EC 3.5.4.10). Catalysed by phosphoribosylaminoimidazolecarboxamide formyltransferase / IMP cyclohydrolase: purH.

Adenine ribonucleotide biosynthesis, IMP => ADP,ATP (module M00049, complete in this genome):
Step 1: IMP => N6-(1,2-Dicarboxyethyl)-AMP. Reaction R01135.
Step 2: N6-(1,2-Dicarboxyethyl)-AMP => AMP. N6-(1,2-Dicarboxyethyl)-AMP <=> Fumarate + AMP (R01083, EC 4.3.2.2). Catalysed by adenylosuccinate lyase: purB.
Step 3: AMP <=> ADP. Reaction R00127 or R00333.
Step 4: ADP <=> ATP. ATP + NDP <=> ADP + Nucleoside triphosphate (R00331, EC 2.7.4.6). Catalysed by nucleoside-diphosphate kinase: ndk (AB3G37_05655).

Deoxyribonucleotide biosynthesis, ADP/GDP/CDP/UDP => dATP/dGTP/dCTP/dUTP (module M00053, partly present):
Step 1: ADP => dADP. dADP + Thioredoxin disulfide + H2O <=> Thioredoxin + ADP (R02017, EC 1.17.4.1). Catalysed by ribonucleoside-diphosphate reductase alpha chain: nrdA (AB3G37_07065), nrdE (AB3G37_20280).
Step 2: dADP <=> dATP. ATP + dADP <=> ADP + dATP (R01137, EC 2.7.4.6). Catalysed by nucleoside-diphosphate kinase: ndk.
Step 3: New starting compound: GDP => dGDP. dGDP + Thioredoxin disulfide + H2O <=> GDP + Thioredoxin (R02019, EC 1.17.4.1). Catalysed by ribonucleoside-diphosphate reductase alpha chain: nrdA, nrdE.
Step 4: dGDP <=> dGTP. ATP + dGDP <=> ADP + dGTP (R01857, EC 2.7.4.6). Catalysed by nucleoside-diphosphate kinase: ndk.
Step 5: New starting compound: CDP => dCDP. dCDP + Thioredoxin disulfide + H2O <=> Thioredoxin + CDP (R02024, EC 1.17.4.1). Catalysed by ribonucleoside-diphosphate reductase alpha chain: nrdA, nrdE.
Step 6: dCDP => dCTP. ATP + dCDP <=> ADP + dCTP (R02326, EC 2.7.4.6). Catalysed by nucleoside-diphosphate kinase: ndk.
Step 7: New starting compound: UDP => dUDP. dUDP + Thioredoxin disulfide + H2O <=> Thioredoxin + UDP (R02018, EC 1.17.4.1). Catalysed by ribonucleoside-diphosphate reductase alpha chain: nrdA, nrdE.
Step 8: dUDP => dUTP. ATP + dUDP <=> ADP + dUTP (R02331, EC 2.7.4.6). Catalysed by nucleoside-diphosphate kinase: ndk.

Adenine ribonucleotide degradation, AMP => Urate (module M00958, partly present):
Step 1: AMP => IMP. Reaction R00181.
Step 2: IMP => Inosine. IMP + H2O <=> Inosine + Orthophosphate (R01126, EC 3.1.3.5, 3.1.3.-). Catalysed by 5'/3'-nucleotidase: surE (AB3G37_20610); GMP/IMP 5'-nucleotidase: yrfG (AB3G37_01455).
Step 3: From the substrate of step 1: AMP => Adenosine. AMP + H2O <=> Adenosine + Orthophosphate (R00183, EC 3.1.3.5). Catalysed by 5'/3'-nucleotidase: surE.
Step 4: Adenosine => Inosine. Adenosine + H2O <=> Inosine + Ammonia (R01560, EC 3.5.4.4). Catalysed by adenosine deaminase: add (AB3G37_11430).
Step 5: Inosine <=> Hypoxanthine. Inosine + Orthophosphate <=> Hypoxanthine + alpha-D-Ribose 1-phosphate (R01863, EC 2.4.2.1). Catalysed by purine-nucleoside phosphorylase: deoD (AB3G37_21520); purine/pyrimidine-nucleoside phosphorylase: ppnP (AB3G37_19865).
Step 6: Hypoxanthine => Xanthine. Reaction R01768 or R01769.
Step 7: Xanthine => Urate. Reaction R02103 or R02107.

Guanine ribonucleotide degradation, GMP => Urate (module M00959, partly present):
Step 1: GMP => Guanosine. GMP + H2O <=> Guanosine + Orthophosphate (R01227, EC 3.1.3.5, 3.1.3.-). Catalysed by 5'/3'-nucleotidase: surE; GMP/IMP 5'-nucleotidase: yrfG.
Step 2: Guanosine <=> Guanine. Guanosine + Orthophosphate <=> Guanine + alpha-D-Ribose 1-phosphate (R02147, EC 2.4.2.1). Catalysed by purine-nucleoside phosphorylase: deoD; purine/pyrimidine-nucleoside phosphorylase: ppnP.
Step 3: Guanine => Xanthine. Guanine + H2O <=> Xanthine + Ammonia (R01676, EC 3.5.4.3). Catalysed by guanine deaminase: guaD (AB3G37_11585).
Step 4: Xanthine => Urate. Reaction R02103 or R02107.

Further reactions:
- Urate => 5-Hydroxyisourate. Urate + NADH + H+ + Oxygen <=> 5-Hydroxyisourate + NAD+ + H2O (R09514, EC 1.14.13.113). Catalysed by FAD-dependent urate hydroxylase: hpxO (AB3G37_09370).
- 5-Hydroxyisourate => 5-Hydroxy-2-oxo-4-ureido-2,5-dihydro-1H-imidazole-5-carboxylate. 5-Hydroxyisourate + H2O <=> 5-Hydroxy-2-oxo-4-ureido-2,5-dihydro-1H-imidazole-5-carboxylate (R06601, EC 3.5.2.17). Catalysed by 5-hydroxyisourate hydrolase: uraH (AB3G37_05085).
- (S)-Allantoin <=> Allantoate. (S)-Allantoin + H2O <=> Allantoate (R02425, EC 3.5.2.5). Catalysed by allantoinase: puuE (AB3G37_04990).
- GDP <=> GTP. ATP + GDP <=> ADP + GTP (R00330, EC 2.7.4.6). Catalysed by nucleoside-diphosphate kinase: ndk.
- D-Ribose 5-phosphate => 5-Phospho-alpha-D-ribose 1-diphosphate. ATP + D-Ribose 5-phosphate <=> AMP + 5-Phospho-alpha-D-ribose 1-diphosphate (R01049, EC 2.7.6.1). Catalysed by ribose-phosphate pyrophosphokinase: AB3G37_14045.
- 1-(5'-Phosphoribosyl)-5-amino-4-imidazolecarboxamide <=> 5-Amino-4-imidazolecarboxyamide. 1-(5'-Phosphoribosyl)-5-amino-4-imidazolecarboxamide + Diphosphate <=> 5-Amino-4-imidazolecarboxyamide + 5-Phospho-alpha-D-ribose 1-diphosphate (R04378, EC 2.4.2.7). Catalysed by adenine phosphoribosyltransferase: apt (AB3G37_19400).
- AMP => Adenine. AMP + H2O <=> Adenine + D-Ribose 5-phosphate (R00182, EC 3.2.2.4). Catalysed by pyrimidine/purine-5'-nucleotide nucleosidase: ppnN (AB3G37_04585).
- Hypoxanthine => IMP. IMP + Diphosphate <=> Hypoxanthine + 5-Phospho-alpha-D-ribose 1-diphosphate (R01132, EC 2.4.2.8). Catalysed by hypoxanthine phosphoribosyltransferase: hpt (AB3G37_20960).
- Adenine <=> Deoxyadenosine. Deoxyadenosine + Orthophosphate <=> Adenine + 2-Deoxy-D-ribose 1-phosphate (R02557, EC 2.4.2.1). Catalysed by purine-nucleoside phosphorylase: deoD.
- dAMP <=> Deoxyadenosine. dAMP + H2O <=> Deoxyadenosine + Orthophosphate (R02088, EC 3.1.3.5, 3.1.3.89). Catalysed by 5'/3'-nucleotidase: surE; 5'-deoxynucleotidase: yfbR (AB3G37_06955).
- Deoxyadenosine => Deoxyinosine. Deoxyadenosine + H2O <=> Deoxyinosine + Ammonia (R02556, EC 3.5.4.4). Catalysed by adenosine deaminase: add.
- Deoxyinosine <=> Hypoxanthine. Deoxyinosine + Orthophosphate <=> Hypoxanthine + 2-Deoxy-D-ribose 1-phosphate (R02748, EC 2.4.2.1). Catalysed by purine-nucleoside phosphorylase: deoD.
- AMP <=> Adenine. AMP + Diphosphate <=> Adenine + 5-Phospho-alpha-D-ribose 1-diphosphate (R00190, EC 2.4.2.7). Catalysed by adenine phosphoribosyltransferase: apt.
- Adenosine <=> Adenine. Adenosine + Orthophosphate <=> Adenine + alpha-D-Ribose 1-phosphate (R01561, EC 2.4.2.1). Catalysed by purine-nucleoside phosphorylase: deoD; purine/pyrimidine-nucleoside phosphorylase: ppnP.
- Xanthine => Xanthosine 5'-phosphate. Xanthosine 5'-phosphate + Diphosphate <=> Xanthine + 5-Phospho-alpha-D-ribose 1-diphosphate (R02142, EC 2.4.2.22, 2.4.2.8). Catalysed by hypoxanthine phosphoribosyltransferase: hpt; xanthine phosphoribosyltransferase: gpt (AB3G37_05185).
- Xanthosine 5'-phosphate => Xanthosine. Xanthosine 5'-phosphate + H2O <=> Xanthosine + Orthophosphate (R02719, EC 3.1.3.5). Catalysed by 5'/3'-nucleotidase: surE.
- Xanthosine <=> Xanthine. Xanthosine + Orthophosphate <=> Xanthine + alpha-D-Ribose 1-phosphate (R02297, EC 2.4.2.1). Catalysed by purine-nucleoside phosphorylase: deoD; purine/pyrimidine-nucleoside phosphorylase: ppnP.
- P1,P4-Bis(5'-adenosyl)tetraphosphate => ADP. P1,P4-Bis(5'-adenosyl)tetraphosphate + H2O <=> 2 ADP (R00125, EC 3.6.1.41). Catalysed by bis(5'-nucleosyl)-tetraphosphatase (symmetrical): apaH (AB3G37_21305).
- ATP => AMP. ATP + H2O <=> AMP + Diphosphate (R00087, EC 3.6.1.9). Catalysed by nucleoside triphosphate diphosphatase: mazG (AB3G37_20725).
- ATP => dATP. ATP + Formate <=> dATP + CO2 + H2O (R11634, EC 1.1.98.6). Catalysed by ribonucleoside-triphosphate reductase (formate): nrdD (AB3G37_03015).
- GMP => IMP. IMP + Ammonia + NADP+ <=> GMP + NADPH + H+ (R01134, EC 1.7.1.7). Catalysed by GMP reductase: AB3G37_21070.
- Guanine => GMP. GMP + Diphosphate <=> Guanine + 5-Phospho-alpha-D-ribose 1-diphosphate (R01229, EC 2.4.2.22, 2.4.2.8). Catalysed by hypoxanthine phosphoribosyltransferase: hpt; xanthine phosphoribosyltransferase: gpt.
- dGMP <=> Deoxyguanosine. dGMP + H2O <=> Deoxyguanosine + Orthophosphate (R01968, EC 3.1.3.5, 3.1.3.89). Catalysed by 5'/3'-nucleotidase: surE; 5'-deoxynucleotidase: yfbR.
- N6-Succino-2-amino-2'-deoxyadenylate => dZMP. N6-Succino-2-amino-2'-deoxyadenylate <=> dZMP + Fumarate (R12851, EC 4.3.2.2). Catalysed by adenylosuccinate lyase: purB.
- dZDP => dZTP. dZDP + ATP <=> dZTP + ADP (R12853, EC 2.7.4.6). Catalysed by nucleoside-diphosphate kinase: ndk.
- Deoxyguanosine <=> Guanine. Deoxyguanosine + Orthophosphate <=> Guanine + 2-Deoxy-D-ribose 1-phosphate (R01969, EC 2.4.2.1). Catalysed by purine-nucleoside phosphorylase: deoD.
- GTP => GMP. GTP + H2O <=> GMP + Diphosphate (R00426, EC 3.6.1.9). Catalysed by nucleoside triphosphate diphosphatase: mazG.
- GTP => Guanosine 3'-diphosphate 5'-triphosphate. ATP + GTP <=> AMP + Guanosine 3'-diphosphate 5'-triphosphate (R00429, EC 2.7.6.5). Catalysed by GTP pyrophosphokinase: relA (AB3G37_20730); GTP diphosphokinase / guanosine-3',5'-bis(diphosphate) 3'-diphosphatase: spoT (AB3G37_23875).
- Guanosine 3'-diphosphate 5'-triphosphate <=> Guanosine 3',5'-bis(diphosphate). Guanosine 3'-diphosphate 5'-triphosphate + H2O <=> Guanosine 3',5'-bis(diphosphate) + Orthophosphate (R03409, EC 3.6.1.11, 3.6.1.40). Catalysed by exopolyphosphatase / guanosine-5'-triphosphate,3'-diphosphate pyrophosphatase: ppx (AB3G37_06050), gppA (AB3G37_23355).
- Guanosine 3',5'-bis(diphosphate) <=> GDP. Guanosine 3',5'-bis(diphosphate) + H2O <=> GDP + Diphosphate (R00336, EC 3.1.7.2). Catalysed by GTP diphosphokinase / guanosine-3',5'-bis(diphosphate) 3'-diphosphatase: spoT.
- GTP => dGTP. GTP + Formate <=> dGTP + CO2 + H2O (R11633, EC 1.1.98.6). Catalysed by ribonucleoside-triphosphate reductase (formate): nrdD.
- IDP <=> ITP. ATP + IDP <=> ADP + ITP (R00722, EC 2.7.4.6). Catalysed by nucleoside-diphosphate kinase: ndk.
- ITP => IMP. ITP + H2O <=> IMP + Diphosphate (R00720, EC 3.6.1.66, 3.6.1.8). Catalysed by nucleoside triphosphate diphosphatase: mazG.
- ADP-ribose => D-Ribose 5-phosphate. ADP-ribose + H2O <=> AMP + D-Ribose 5-phosphate (R01054, EC 3.6.1.13, 3.6.1.-). Catalysed by ADP-ribose diphosphatase: nudF (AB3G37_03255); ADP compounds hydrolase: nudE (AB3G37_01465).
- alpha-D-Ribose 1-phosphate <=> D-Ribose 5-phosphate (R01057, EC 5.4.2.2, 5.4.2.7). Catalysed by phosphoglucomutase: pgm (AB3G37_18740); phosphopentomutase: deoB (AB3G37_21525).
- dIDP <=> dITP. ATP + dIDP <=> ADP + dITP (R03530, EC 2.7.4.6). Catalysed by nucleoside-diphosphate kinase: ndk.
- 3'-AMP => Adenosine. 3'-AMP + H2O <=> Adenosine + Orthophosphate (R01562, EC 3.1.3.6). Catalysed by 5'/3'-nucleotidase: surE.
- Guanosine 3'-phosphate => Guanosine. Guanosine 3'-phosphate + H2O <=> Guanosine + Orthophosphate (R02148, EC 3.1.3.6). Catalysed by 5'/3'-nucleotidase: surE.
- Sulfate => Adenylyl sulfate. ATP + Sulfate <=> Diphosphate + Adenylyl sulfate (R00529, EC 2.7.7.4). Catalysed by sulfate adenylyltransferase subunit 1: cysN (AB3G37_20645); sulfate adenylyltransferase subunit 2: cysD (AB3G37_20650).
- Adenylyl sulfate => 3'-Phosphoadenylyl sulfate. ATP + Adenylyl sulfate <=> ADP + 3'-Phosphoadenylyl sulfate (R00509, EC 2.7.1.25). Catalysed by adenylylsulfate kinase: cysC (AB3G37_20640).

Modules complete in this genome:
- De novo purine biosynthesis, PRPP + glutamine => IMP (M00048)
- Adenine ribonucleotide biosynthesis, IMP => ADP,ATP (M00049)
- PRPP biosynthesis, ribose-5P => PRPP (M00005)
